One subsystem of Gut microbiome atlas model msp_0997, a genome-scale metabolic model of unclassified Prevotella (metagenomic species pangenome msp_0997): 6 reactions.
The model file names no subsystems; reactions are grouped by the subsystem or pathway that their identifiers have in BiGG, VMH, KEGG or MetaCyc, so a group may be only a fragment of its pathway.

1. Isocitrate:NADP+ oxidoreductase (decarboxylating), EC 1.1.1.42
   NADP + Isocitrate → NADPH + CO2 + 2-Oxoglutarate  (cytosol)

2. Glutathione:hydrogen-peroxide oxidoreductase, EC 1.11.1.9
   H2O2 + 2 GSH → 2 H2O + Oxidized glutathione  (cytosol)

3. glutathione hydralase (periplasmic), EC 2.3.2.2, 3.4.11.4
   H2O + GSH ⇌ L-Glutamate + Cys-Gly  (cytosol)

4. membrane alanyl aminopeptidase, EC 3.4.11.2, 3.4.11.1, 3.4.11.23, 3.4.13.3
   H2O + Cys-Gly ⇌ Glycine + L-Cysteine  (cytosol)

5. 2'-deoxyribonucleoside-diphosphate:tryparedoxin-disulfide, EC 1.17.4.1
   H2O + 2'-Deoxyribonucleoside diphosphate + Tryparedoxin disulfide → 2 H+ + Ribonucleoside diphosphate + Tryparedoxin  (cytosol)

6. 2'-deoxyribonucleoside-diphosphate:trypanothione-disulfide, EC 1.17.4.1
   TSH + Ribonucleoside diphosphate → H2O + TSST + 2'-Deoxyribonucleoside diphosphate  (cytosol)

Subsystem: Glutathione metabolism